A KEGG organism pathway
Organism: Candidatus Kinetoplastidibacterium stringomonadis (Prokaryotes > Bacteria > Betaproteobacteria > Kinetoplastidibacterium)
Projected from a reference pathway through KEGG orthologs, so not all of it need apply to this organism.

Genes
  CONE_0015: DNA polymerase III subunit epsilon [K02342; EC 2.7.7.7]
  CONE_0413: DNA polymerase III subunit alpha [K02337; EC 2.7.7.7]
  CONE_0358: DNA polymerase III subunit gamma/tau [K02343; EC 2.7.7.7]
  CONE_0573: DNA polymerase III subunit delta' [K02341; EC 2.7.7.7]
  CONE_0388: DNA polymerase III subunit delta [K02340; EC 2.7.7.7]
  CONE_0695: DNA polymerase III subunit chi [K02339; EC 2.7.7.7]
  CONE_0203: DNA polymerase III subunit beta [K02338; EC 2.7.7.7]
  CONE_0603: replicative DNA helicase [K02314; EC 5.6.2.3]
  CONE_0613: DNA primase [K02316; EC 2.7.7.101]
  CONE_0134: single-strand DNA-binding protein [K03111]
  CONE_0016: ribonuclease HI [K03469; EC 3.1.26.4]
  CONE_0562: ribonuclease HII [K03470; EC 3.1.26.4]
  CONE_0642: DNA polymerase I [K02335; EC 2.7.7.7]
  CONE_0734: DNA ligase (NAD+) [K01972; EC 6.5.1.2]

The pathway described above: DNA replication - Candidatus Kinetoplastidibacterium stringomonadis
KEGG pathway kon03030
Class: Genetic Information Processing > Replication and repair
